Drug metabolism in Panthera pardus (part 1 of 3)
Subsystem of 9691 (GEMsforTrophicLevels), a genome-scale metabolic model of Panthera pardus. It holds 528 reactions and 39 genes.

reaction | equation | compartment | EC | gene rule | PMID
uptake of 1-OH-midazolam-glucuronide into hepatocytes | 1'-OH-midazolam-glucuronide [extracellular] <-> 1'-OH-midazolam-glucuronide [cytosol] | several | - | - | 17498391
1HMDGLUCitr | 1'-OH-midazolam-glucuronide [endoplasmic reticulum] <-> 1'-OH-midazolam-glucuronide [cytosol] | several | - | - | -
beta oxidation of 3-S-hydroxy-pravastatin-CoA to tatranor-CoA derivative in hepatocytes, mitochondria | 2 CoA + 2 FAD + 2 H2O + 2 NAD+ + 3'-S-hydroxy-pravastatin-CoA -> 2 acetyl-CoA + 2 FADH2 + 2 H+ + 2 NADH + O2 + 3'-S-hydroxy-pravastatin-tetranor-CoA | mitochondria | 1.3.99.-, 4.2.1.17, 1.1.1.211, 2.3.1.16 | HADHA or HADHB | 1680649
3HPVSTETCOAitm | 3'-S-hydroxy-pravastatin-tetranor-CoA [mitochondria] <-> 3'-S-hydroxy-pravastatin-tetranor-CoA [cytosol] | several | - | - | -
3HPVSTETCOAitx | 3'-S-hydroxy-pravastatin-tetranor-CoA [peroxisome] <-> 3'-S-hydroxy-pravastatin-tetranor-CoA [cytosol] | several | - | - | -
3HPVSTEThc | H2O + 3'-S-hydroxy-pravastatin-tetranor-CoA -> CoA + H+ + 3'-S-hydroxy-pravastatin-tetranor | cytosol | - | - | -
efflux of 3-S-hydroxy-pravastatin-tetranor into bile | ATP [cytosol] + H2O [cytosol] + 3'-S-hydroxy-pravastatin-tetranor [cytosol] -> ADP [cytosol] + H+ [cytosol] + Pi [cytosol] + 3'-S-hydroxy-pravastatin-tetranor [extracellular] | several | - | ABCC2 or ABCB11 | 16714062, 17177112
exit of 3-S-hydroxy-pravastatin-tetranor into hepatic vein | 3'-S-hydroxy-pravastatin-tetranor [cytosol] <-> 3'-S-hydroxy-pravastatin-tetranor [extracellular] | several | - | - | 1680649, 11192473, 9804052, 16714062, 18563955
formation of 3-methoxy-acetaminophen in hepatocytes | SAM + 3-hydroxy-acetaminophen -> H+ + SAH + 3-methoxy-acetaminophen | cytosol | - | - | 6705983, 3936286, 12418493
sulphation of 3-methoxy-acetaminophen in hepatocytes | PAPS + SAH + 3-methoxy-acetaminophen -> PAP + SAM + sulphate-conjugate-3-methoxy-acetaminophen | cytosol | - | - | 1026559, 11215692
PAPitr | PAP [endoplasmic reticulum] <-> PAP [cytosol] | several | - | - | -
efflux of sulphate-conjugate-3-methoxy-acetaminophen into hepatic vein | ATP [cytosol] + H2O [cytosol] + sulphate-conjugate-3-methoxy-acetaminophen [cytosol] -> ADP [cytosol] + H+ [cytosol] + Pi [cytosol] + sulphate-conjugate-3-methoxy-acetaminophen [extracellular] | several | - | - | 1026559, 11215692
3MEACMPitr | 3-methoxy-acetaminophen [cytosol] <-> 3-methoxy-acetaminophen [endoplasmic reticulum] | several | - | - | -
glucuronidation of 3-methoxy-acetaminophen in hepatocytes | SAH + UDP-glucuronate + 3-methoxy-acetaminophen -> SAM + UDP + glucuronide-conjugate of 3-methoxy-acetaminophen | endoplasmic reticulum | 2.4.1.17 | LOC109264873 | 1026559, 11215692
GLC3MEACPitr | glucuronide-conjugate of 3-methoxy-acetaminophen [cytosol] <-> glucuronide-conjugate of 3-methoxy-acetaminophen [endoplasmic reticulum] | several | - | - | -
efflux of 3-OH-acetaminophen into hepatic vein | ATP [cytosol] + H2O [cytosol] + 3-hydroxy-acetaminophen [cytosol] -> ADP [cytosol] + H+ [cytosol] + Pi [cytosol] + 3-hydroxy-acetaminophen [extracellular] | several | - | - | 1026559, 11215692
oxidation of 3-alpha-iso-pravastatin to 5,6-epoxy-3-alpha-iso-pravastatin in hepatocytes | H+ + NADPH + O2 + 3-alpha-iso-pravastatin -> H2O + NADP+ + 5,6-epoxy-3-alpha-iso-pravastatin | endoplasmic reticulum | 1.14.13.- | ENSPPRG00000010396 or CYP3A132 or CYP3A131 | 9929499, 1680649, 9804052, 11192474
56EPPVSitr | 5,6-epoxy-3-alpha-iso-pravastatin [endoplasmic reticulum] <-> 5,6-epoxy-3-alpha-iso-pravastatin [cytosol] | several | - | - | -
efflux of 5,6-epoxy-3-alpha-iso-pravastatin into bile | ATP [cytosol] + H2O [cytosol] + 5,6-epoxy-3-alpha-iso-pravastatin [cytosol] -> ADP [cytosol] + H+ [cytosol] + Pi [cytosol] + 5,6-epoxy-3-alpha-iso-pravastatin [extracellular] | several | - | ABCC2 or ABCB11 | 16714062, 17177112
exit of 5,6-epoxy-3-alpha-iso-pravastatin into hepatic vein | 5,6-epoxy-3-alpha-iso-pravastatin [cytosol] <-> 5,6-epoxy-3-alpha-iso-pravastatin [extracellular] | several | - | - | 1680649, 11192473, 9804052, 16714062, 18563955
exit of 5-hydroxy-fluvastatin-glucuronide into hepatic vein for excretion in urine | 5-hydroxy-fluvastatin-glucuronide [cytosol] <-> 5-hydroxy-fluvastatin-glucuronide [extracellular] | several | - | - | 8104114, 11368292
conversion of 6-beta-carboxy simvastatin lactone to acid form | H2O + 6'-beta-carboxy-simvastatin-lactone form -> H+ + 6'-beta-carboxy-simvastatin-acid form | cytosol | 3.1.1.2 | PON3 | 1976071, 9321523
efflux of 6-beta-carboxy-simvastatin-acid form into bile | ATP [cytosol] + H2O [cytosol] + 6'-beta-carboxy-simvastatin-acid form [cytosol] -> ADP [cytosol] + H+ [cytosol] + Pi [cytosol] + 6'-beta-carboxy-simvastatin-acid form [extracellular] | several | - | - | 19482594, 16321621, 15497697
uptake of 6-beta-hydroxy-lovastatin by hepatocytes | 6'-beta-hydroxy-lovastatin lactone form [extracellular] <-> 6'-beta-hydroxy-lovastatin lactone form [cytosol] | several | - | - | 16714062, 19785645
conversion of lactone form of 6-beta-hydroxy-lovastatin to acid form | H2O + 6'-beta-hydroxy-lovastatin lactone form -> H+ + 6'-beta-hydroxy-lovastatin-acid form | cytosol | 3.1.1.2 | PON3 | 7905377
acid catalyzed rearrangement of 6-beta-hydroxy-lovastatin-acid form | 6'-beta-hydroxy-lovastatin-acid form -> 3'-hydroxy-iso-delta-4',5'-hydroxy acid form of lovastatin | cytosol | - | - | 7905377
release of 3-hydroxy-iso-delta-4,5-hydroxy acid form of lovastatin into bile | ATP [cytosol] + H2O [cytosol] + 3'-hydroxy-iso-delta-4',5'-hydroxy acid form of lovastatin [cytosol] -> ADP [cytosol] + H+ [cytosol] + Pi [cytosol] + 3'-hydroxy-iso-delta-4',5'-hydroxy acid form of lovastatin [extracellular] | several | - | ABCB1 | -
6HLVSTACIDitr | 6'-beta-hydroxy-lovastatin-acid form [endoplasmic reticulum] <-> 6'-beta-hydroxy-lovastatin-acid form [cytosol] | several | - | - | -
6HLVSTitr | 6'-beta-hydroxy-lovastatin lactone form [endoplasmic reticulum] <-> 6'-beta-hydroxy-lovastatin lactone form [cytosol] | several | - | - | -
conversion of 6-beta-hydroxy-methyl simvastatin lactone to acid form | H2O + 6'-beta-hydroxy-methyl-simvastatin-lactone form -> H+ + 6'-beta-hydroxy-methyl-simvastatin-acid form | cytosol | 3.1.1.2 | PON3 | 1976071, 9321523
efflux of 6-beta-hydroxy-methyl-simvastatin-acid into bile | ATP [cytosol] + H2O [cytosol] + 6'-beta-hydroxy-methyl-simvastatin-acid form [cytosol] -> ADP [cytosol] + H+ [cytosol] + Pi [cytosol] + 6'-beta-hydroxy-methyl-simvastatin-acid form [extracellular] | several | - | - | 19482594, 16321621, 15497697
uptake of 6-exomethylene-lovastatin by hepatocytes | 6'-exomethylene-lovastatin lactone form [extracellular] <-> 6'-exomethylene-lovastatin lactone form [cytosol] | several | - | - | 16714062, 19785645
conversion of lactone form of 6-exomethylene-lovastatin to acid form | H2O + 6'-exomethylene-lovastatin lactone form -> H+ + 6'-exomethylene-lovastatin-acid form | cytosol | 3.1.1.2 | PON3 | 9929499, 15772423, 1929403
release of 6-exomethylene-lovastatin-acid form into bile | ATP [cytosol] + H2O [cytosol] + 6'-exomethylene-lovastatin-acid form [cytosol] -> ADP [cytosol] + H+ [cytosol] + Pi [cytosol] + 6'-exomethylene-lovastatin-acid form [extracellular] | several | - | ABCB1 | -
6MELVACIDitr | 6'-exomethylene-lovastatin-acid form [endoplasmic reticulum] <-> 6'-exomethylene-lovastatin-acid form [cytosol] | several | - | - | -
6MELVSTitr | 6'-exomethylene-lovastatin lactone form [endoplasmic reticulum] <-> 6'-exomethylene-lovastatin lactone form [cytosol] | several | - | - | -
exit of 6-hydroxy-fluvastatin-glucuronide into hepatic vein for excretion in urine | 6-hydroxy-fluvastatin-glucuronide [cytosol] <-> 6-hydroxy-fluvastatin-glucuronide [extracellular] | several | - | - | 8104114, 11368292
efflux of 6-hydroxy-fluvastatin into bile for excretion into faeces | ATP [cytosol] + H2O [cytosol] + 6-hydroxy-fluvastatin [cytosol] -> ADP [cytosol] + H+ [cytosol] + Pi [cytosol] + 6-hydroxy-fluvastatin [extracellular] | several | - | - | 16046661, 16026004, 11368292
glucuronidation of 7-beta-OH-gliclazide-glucuronide in hepatocytes | UDP-glucuronate + 7-beta-OH-gliclazide -> H+ + UDP + 7-beta-OH-gliclazide-glucuronide | endoplasmic reticulum | - | - | 3984386
7BHGLZGLCitr | 7-beta-OH-gliclazide-glucuronide [endoplasmic reticulum] <-> 7-beta-OH-gliclazide-glucuronide [cytosol] | several | - | - | -
excretion of 7-beta-OH-gliclazide-glucuronide into bile | ATP [cytosol] + H2O [cytosol] + 7-beta-OH-gliclazide-glucuronide [cytosol] -> ADP [cytosol] + H+ [cytosol] + Pi [cytosol] + 7-beta-OH-gliclazide-glucuronide [extracellular] | several | - | - | 1794262
excretion of 7-beta-OH-gliclazide-glucuronide into hepatic vein | 7-beta-OH-gliclazide-glucuronide [cytosol] <-> 7-beta-OH-gliclazide-glucuronide [extracellular] | several | - | - | 8825191
oxidation of 3-alpha-iso-pravastatin to 7-hydroxy-3-alpha-iso-pravastatin in hepatocytes | H+ + NADPH + O2 + 3-alpha-iso-pravastatin -> H2O + NADP+ + 7-hydroxy-3-alpha-iso-pravastatin | endoplasmic reticulum | 1.14.13.- | ENSPPRG00000010396 or CYP3A132 or CYP3A131 | 9929499, 1680649, 9804052, 11192474
7HPVSitr | 7-hydroxy-3-alpha-iso-pravastatin [endoplasmic reticulum] <-> 7-hydroxy-3-alpha-iso-pravastatin [cytosol] | several | - | - | -
efflux of 7-hydroxy-3-alpha-iso-pravastatin into bile | ATP [cytosol] + H2O [cytosol] + 7-hydroxy-3-alpha-iso-pravastatin [cytosol] -> ADP [cytosol] + H+ [cytosol] + Pi [cytosol] + 7-hydroxy-3-alpha-iso-pravastatin [extracellular] | several | - | ABCC2 or ABCB11 | 16714062, 17177112
exit of 7-hydroxy-3-alpha-iso-pravastatin into hepatic vein | 7-hydroxy-3-alpha-iso-pravastatin [cytosol] <-> 7-hydroxy-3-alpha-iso-pravastatin [extracellular] | several | - | - | 1680649, 11192473, 9804052, 16714062, 18563955
uptake of allopurinol by the enterocytes | H+ [extracellular] + allopurinol [extracellular] -> H+ [cytosol] + allopurinol [cytosol] | several | - | SLC28A3 | 17655371
oxidation of allopurinol to oxypurinol in hepatocytes | H2O + O2 + allopurinol -> H2O2 + oxypurinol | cytosol | 1.17.3.2, 1.2.3.1 | LOC109262396 | 17655371
conjugation of oxypurinol to oxypurinol-1-riboside | oxypurinol + udp-ribose -> H+ + UDP + oxypurinol-1-riboside | cytosol | - | - | 17655371
release of oxypurinol-1-riboside into hepatic vein | oxypurinol-1-riboside [cytosol] <-> oxypurinol-1-riboside [extracellular] | several | - | - | 17655371
conjugation of oxypurinol to oxypurinol-7-riboside | oxypurinol + udp-ribose -> H+ + UDP + oxypurinol-7-riboside | cytosol | - | - | 17655371
release of oxypurinol-7-riboside into hepatic vein | oxypurinol-7-riboside [cytosol] <-> oxypurinol-7-riboside [extracellular] | several | - | - | 17655371
uptake of oxypurinol by hepatocytes | oxypurinol [extracellular] <-> oxypurinol [cytosol] | several | - | SLC22A7 | 17655371
release of oxypurinol into portal blood | H+ [cytosol] + oxypurinol [cytosol] <-> H+ [extracellular] + oxypurinol [extracellular] | several | - | - | 17655371
uptake of allopurinol by the hepatocytes | allopurinol [extracellular] <-> allopurinol [cytosol] | several | - | SLC22A7 | 17655371
uptake of acetaminophen-glutathione-conjugate into the enterocytes | acetaminophen-glutathione-conjugate [extracellular] <-> acetaminophen-glutathione-conjugate [cytosol] | several | - | - | 533560
ACMPGLUTitr | acetaminophen-glutathione-conjugate [cytosol] <-> acetaminophen-glutathione-conjugate [endoplasmic reticulum] | several | - | - | -
ACMPGLUTTRsc | acetaminophen-glutathione-conjugate -> glutamate + cysteine-conjugate-acetaminophen + glycine | endoplasmic reticulum | - | - | -
CYSACMPitr | cysteine-conjugate-acetaminophen [endoplasmic reticulum] <-> cysteine-conjugate-acetaminophen [cytosol] | several | - | - | -
acetylation of cysteine-conjugate-acetaminophen in hepatocytes | acetyl-CoA + cysteine-conjugate-acetaminophen -> CoA + H+ + acetaminophen-mercapturate-conjugate/N-acetyl-cysteine-acetaminophen | cytosol | - | - | 11215692
efflux of cysteine-conjugate-acetaminophen into hepatic vein | ATP [cytosol] + H2O [cytosol] + cysteine-conjugate-acetaminophen [cytosol] -> ADP [cytosol] + H+ [cytosol] + Pi [cytosol] + cysteine-conjugate-acetaminophen [extracellular] | several | - | - | 1026559, 11215692
GLYitr | glycine [endoplasmic reticulum] <-> glycine [cytosol] | several | - | - | -
uptake of allopurinol by the enterocytes | Na+ [extracellular] + allopurinol [extracellular] -> Na+ [cytosol] + allopurinol [cytosol] | several | - | SLC28A3 or SLC28A1 | 14625347, 17722647
efflux of AM1Ac-cyclosporine into hepatic vein | AM1Ac (cyclosporine) [cytosol] <-> AM1Ac (cyclosporine) [extracellular] | several | - | - | 1788988, 8361996, 8595701, 3276417
efflux of AM1c-glucuronide into bile | ATP [cytosol] + H2O [cytosol] + AM1c-glucuronide (cyclosporine) [cytosol] -> ADP [cytosol] + H+ [cytosol] + Pi [cytosol] + AM1c-glucuronide (cyclosporine) [extracellular] | several | - | - | 8361996, 8595701, 3276417, 1788988
spontaneous conversion of atorvastatin ether glucuronide (G1) to atorvastatin-acid | 2 H2O + atorvastatin-ether-glucuronide -G1 -> 2 glucuronate + atorvastatin-acid | endoplasmic reticulum | - | - | 17470524
oxidation of atorvastatin acid to 2-hydroxy-atorvastatin-acid in hepatocytes | H+ + NADPH + O2 + atorvastatin-acid -> H2O + NADP+ + 2-hydroxy-atorvastatin-acid / ortho-hydroxy-atorvastatin acid | endoplasmic reticulum | 1.14.13.-, 1.14.14.1 | ENSPPRG00000010396 or CYP3A132 or CYP3A131 | 14531725, 9804052, 12036392, 15998357, 16388406, 18720283
2HATVACIDitr | 2-hydroxy-atorvastatin-acid / ortho-hydroxy-atorvastatin acid [endoplasmic reticulum] <-> 2-hydroxy-atorvastatin-acid / ortho-hydroxy-atorvastatin acid [cytosol] | several | - | - | -
conversion of 2-hydroxy-atorvastatin-acid to its lactone form in hepatocytes | ATP + 2-hydroxy-atorvastatin-acid / ortho-hydroxy-atorvastatin acid -> AMP + PPi + 2-hydroxy-atorvastatin-lactone / ortho-hydroxy-atorvastatin lactone | cytosol | - | - | 11038166, 14531725, 11950779
conversion of 2-hydroxy-atorvastatin-lactone to its acid form in hepatocytes | H2O + 2-hydroxy-atorvastatin-lactone / ortho-hydroxy-atorvastatin lactone -> H+ + 2-hydroxy-atorvastatin-acid / ortho-hydroxy-atorvastatin acid | cytosol | 3.1.1.2 | PON3 | 11038166, 14531725, 11950779
efflux of 2-hydroxy-atorvastatin-acid into bile | ATP [cytosol] + H2O [cytosol] + 2-hydroxy-atorvastatin-acid / ortho-hydroxy-atorvastatin acid [cytosol] -> ADP [cytosol] + H+ [cytosol] + Pi [cytosol] + 2-hydroxy-atorvastatin-acid / ortho-hydroxy-atorvastatin acid [extracellular] | several | - | ABCB1 or ABCC2 | 17470524, 16258024
efflux of 2-hydroxy-atorvastatin-acid into portal blood | 2-hydroxy-atorvastatin-acid / ortho-hydroxy-atorvastatin acid [cytosol] <-> 2-hydroxy-atorvastatin-acid / ortho-hydroxy-atorvastatin acid [extracellular] | several | - | - | 14531725, 9804052, 12036392, 18720283
uptake of 2-hydroxy-atorvastatin-acid into hepatocytes | HCO3- [cytosol] + 2-hydroxy-atorvastatin-acid / ortho-hydroxy-atorvastatin acid [extracellular] <-> HCO3- [extracellular] + 2-hydroxy-atorvastatin-acid / ortho-hydroxy-atorvastatin acid [cytosol] | several | - | SLCO2B1 or SLCO1B3 | 21942630
uptake of 2-hydroxy-atorvastatin-lactone into hepatocytes | HCO3- [cytosol] + 2-hydroxy-atorvastatin-lactone / ortho-hydroxy-atorvastatin lactone [extracellular] <-> HCO3- [extracellular] + 2-hydroxy-atorvastatin-lactone / ortho-hydroxy-atorvastatin lactone [cytosol] | several | - | SLCO2B1 or SLCO1B3 | 21942630
efflux of 2-hydroxy-atorvastatin-lactone into bile | ATP [cytosol] + H2O [cytosol] + 2-hydroxy-atorvastatin-lactone / ortho-hydroxy-atorvastatin lactone [cytosol] -> ADP [cytosol] + H+ [cytosol] + Pi [cytosol] + 2-hydroxy-atorvastatin-lactone / ortho-hydroxy-atorvastatin lactone [extracellular] | several | - | ABCB1 or ABCC2 | 17470524, 16258024
efflux of 2-hydroxy-atorvastatin-lactone into portal blood | 2-hydroxy-atorvastatin-lactone / ortho-hydroxy-atorvastatin lactone [cytosol] <-> 2-hydroxy-atorvastatin-lactone / ortho-hydroxy-atorvastatin lactone [extracellular] | several | - | - | 14531725, 9804052, 12036392, 18720283
uptake of 3-alpha-5-beta-dihydroxy pravastatin by hepatocytes | HCO3- [cytosol] + 3'-alpha,5'beta-dihydroxy-pravastatin / 3'-alpha5'beta6'beta-trihydroxy pravastatin [extracellular] <-> HCO3- [extracellular] + 3'-alpha,5'beta-dihydroxy-pravastatin / 3'-alpha5'beta6'beta-trihydroxy pravastatin [cytosol] | several | - | SLCO2B1 or SLCO1B3 | 17177112
3-alpha-5-beta-dihydroxy pravastatin exit into portal blood | 3'-alpha,5'beta-dihydroxy-pravastatin / 3'-alpha5'beta6'beta-trihydroxy pravastatin [cytosol] <-> 3'-alpha,5'beta-dihydroxy-pravastatin / 3'-alpha5'beta6'beta-trihydroxy pravastatin [extracellular] | several | - | - | 11192473
35DHPVSitr | 3'-alpha,5'beta-dihydroxy-pravastatin / 3'-alpha5'beta6'beta-trihydroxy pravastatin [endoplasmic reticulum] <-> 3'-alpha,5'beta-dihydroxy-pravastatin / 3'-alpha5'beta6'beta-trihydroxy pravastatin [cytosol] | several | - | - | -
uptake of 3-hydroxy pravastatin by hepatocytes | HCO3- [cytosol] + 3'-S-hydroxy-pravastatin [extracellular] <-> HCO3- [extracellular] + 3'-S-hydroxy-pravastatin [cytosol] | several | - | SLCO2B1 or SLCO1B3 | 17177112
efflux of 3-S-hydroxy-pravastatin into bile | ATP [cytosol] + H2O [cytosol] + 3'-S-hydroxy-pravastatin [cytosol] -> ADP [cytosol] + H+ [cytosol] + Pi [cytosol] + 3'-S-hydroxy-pravastatin [extracellular] | several | - | ABCC2 or ABCB11 | 16714062, 17177112
3-hydroxy pravastatin exit into portal blood | 3'-S-hydroxy-pravastatin [cytosol] <-> 3'-S-hydroxy-pravastatin [extracellular] | several | - | - | 11192473
3HPVSitr | 3'-S-hydroxy-pravastatin [endoplasmic reticulum] <-> 3'-S-hydroxy-pravastatin [cytosol] | several | - | - | -
3HPVSCOAhc | ATP + CoA + 3'-S-hydroxy-pravastatin -> AMP + PPi + 3'-S-hydroxy-pravastatin-CoA | cytosol | - | - | -
3HPVSCOAitm | 3'-S-hydroxy-pravastatin-CoA [mitochondria] <-> 3'-S-hydroxy-pravastatin-CoA [cytosol] | several | - | - | -
3HPVSCOAitx | 3'-S-hydroxy-pravastatin-CoA [cytosol] <-> 3'-S-hydroxy-pravastatin-CoA [peroxisome] | several | - | - | -
beta oxidation of 3-S-hydroxy-pravastatin-CoA to tetranor-CoA in hepatocytes, peroxisomes | 2 CoA + 2 H2O + 2 NAD+ + O2 + 3'-S-hydroxy-pravastatin-CoA -> 2 acetyl-CoA + 2 H+ + 2 H2O2 + 2 NADH + 3'-S-hydroxy-pravastatin-tetranor-CoA | peroxisome | 1.3.3.6, 4.2.1.17, 1.1.1.35, 2.3.1.16 | ACAA1 or EHHADH or HSD17B4 or ACOX1 | 1680649
uptake of 3-alpha-iso-pravastatin by hepatocytes | HCO3- [cytosol] + 3-alpha-iso-pravastatin [extracellular] <-> HCO3- [extracellular] + 3-alpha-iso-pravastatin [cytosol] | several | - | SLCO2B1 or SLCO1B3 | 17177112
efflux of 3-alpha-iso-pravastatin into bile | ATP [cytosol] + H2O [cytosol] + 3-alpha-iso-pravastatin [cytosol] -> ADP [cytosol] + H+ [cytosol] + Pi [cytosol] + 3-alpha-iso-pravastatin [extracellular] | several | - | ABCC2 or ABCB11 | 16714062, 17177112
3-alpha-iso-pravastatin exit into portal blood | 3-alpha-iso-pravastatin [cytosol] <-> 3-alpha-iso-pravastatin [extracellular] | several | - | - | 11192473
3ISPVSitr | 3-alpha-iso-pravastatin [endoplasmic reticulum] <-> 3-alpha-iso-pravastatin [cytosol] | several | - | - | -
uptake of 4-hydroxy-atorvastatin-acid into hepatocytes | HCO3- [cytosol] + 4-hydroxy-atorvastatin-acid / para-hydroxy-atorvastatin acid [extracellular] <-> HCO3- [extracellular] + 4-hydroxy-atorvastatin-acid / para-hydroxy-atorvastatin acid [cytosol] | several | - | SLCO2B1 or SLCO1B3 | 21942630
efflux of 4-hydroxy-atorvastatin-acid into bile | ATP [cytosol] + H2O [cytosol] + 4-hydroxy-atorvastatin-acid / para-hydroxy-atorvastatin acid [cytosol] -> ADP [cytosol] + H+ [cytosol] + Pi [cytosol] + 4-hydroxy-atorvastatin-acid / para-hydroxy-atorvastatin acid [extracellular] | several | - | ABCB1 or ABCC2 | 17470524, 16258024
efflux of 4-hydroxy-atorvastatin-acid into portal blood | 4-hydroxy-atorvastatin-acid / para-hydroxy-atorvastatin acid [cytosol] <-> 4-hydroxy-atorvastatin-acid / para-hydroxy-atorvastatin acid [extracellular] | several | - | - | 14531725, 9804052, 12036392, 18720283
conversion of 4-hydroxy-atorvastatin-lactone to its acid form in hepatocytes | ATP + 4-hydroxy-atorvastatin-acid / para-hydroxy-atorvastatin acid -> AMP + PPi + 4-hydroxy-atorvastatin-lactone / para-hydroxy-atorvastatin lactone | cytosol | - | - | 11038166, 14531725, 11950779
conversion of 4-hydroxy-atorvastatin-lactone to its acid form in hepatocytes | H2O + 4-hydroxy-atorvastatin-lactone / para-hydroxy-atorvastatin lactone -> H+ + 4-hydroxy-atorvastatin-acid / para-hydroxy-atorvastatin acid | cytosol | 3.1.1.2 | PON3 | 11038166, 14531725, 11950779
4HATVACIDitr | 4-hydroxy-atorvastatin-acid / para-hydroxy-atorvastatin acid [endoplasmic reticulum] <-> 4-hydroxy-atorvastatin-acid / para-hydroxy-atorvastatin acid [cytosol] | several | - | - | -
efflux of 4-hydroxy-atorvastatin-lactone into bile | ATP [cytosol] + H2O [cytosol] + 4-hydroxy-atorvastatin-lactone / para-hydroxy-atorvastatin lactone [cytosol] -> ADP [cytosol] + H+ [cytosol] + Pi [cytosol] + 4-hydroxy-atorvastatin-lactone / para-hydroxy-atorvastatin lactone [extracellular] | several | - | ABCB1 or ABCC2 | 17470524, 16258024
efflux of 4-hydroxy-atorvastatin-lactone into portal blood | 4-hydroxy-atorvastatin-lactone / para-hydroxy-atorvastatin lactone [cytosol] <-> 4-hydroxy-atorvastatin-lactone / para-hydroxy-atorvastatin lactone [extracellular] | several | - | - | 14531725, 9804052, 12036392, 18720283
uptake of 4-hydroxy-atorvastatin-lactone into hepatocytes | HCO3- [cytosol] + 4-hydroxy-atorvastatin-lactone / para-hydroxy-atorvastatin lactone [extracellular] <-> HCO3- [extracellular] + 4-hydroxy-atorvastatin-lactone / para-hydroxy-atorvastatin lactone [cytosol] | several | - | SLCO2B1 or SLCO1B3 | 21942630
4HATVLACitr | 4-hydroxy-atorvastatin-lactone / para-hydroxy-atorvastatin lactone [endoplasmic reticulum] <-> 4-hydroxy-atorvastatin-lactone / para-hydroxy-atorvastatin lactone [cytosol] | several | - | - | -
uptake of 6-epi-pravastatin by hepatocytes | HCO3- [cytosol] + 6-epipravastatin [extracellular] <-> HCO3- [extracellular] + 6-epipravastatin [cytosol] | several | - | SLCO2B1 or SLCO1B3 | 17177112
efflux of 6-epipravastatin into bile | ATP [cytosol] + H2O [cytosol] + 6-epipravastatin [cytosol] -> ADP [cytosol] + H+ [cytosol] + Pi [cytosol] + 6-epipravastatin [extracellular] | several | - | ABCC2 or ABCB11 | 16714062, 17177112
6-epi-pravastatin exit into portal blood | 6-epipravastatin [cytosol] <-> 6-epipravastatin [extracellular] | several | - | - | 11192473
uptake of atorvastatin by enterocytes | HCO3- [cytosol] + atorvastatin-acid [extracellular] <-> HCO3- [extracellular] + atorvastatin-acid [cytosol] | several | - | SLCO2B1 | 21710988
uptake of atorvastatin by enterocytes by MCT1 | H+ [extracellular] + atorvastatin-acid [extracellular] <-> H+ [cytosol] + atorvastatin-acid [cytosol] | several | - | SLC16A1 or LOC109272069 | 10751037, 14695265, 9639576
passive diffusion of atorvastatin into enterocytes | atorvastatin-acid [extracellular] <-> atorvastatin-acid [cytosol] | several | - | - | 21710988, 14531725
efflux of atorvastatin acid by P-gp from the enterocytes into lumen | ATP [cytosol] + H2O [cytosol] + atorvastatin-acid [cytosol] -> ADP [cytosol] + H+ [cytosol] + Pi [cytosol] + atorvastatin-acid [extracellular] | several | 3.6.3.44 | ABCB1 | 10751037, 15616150
lactonization of atorvastatin in hepatocytes | ATP + atorvastatin-acid -> AMP + PPi + atorvastatin-lactone | cytosol | - | - | 11038166, 14531725, 11950779
conversion of lactone to acid form of atorvastatin in hepatocytes | H2O + atorvastatin-lactone -> H+ + atorvastatin-acid | cytosol | 3.1.1.2 | PON3 | 11038166, 14531725, 11950779
ATVACIDitr | atorvastatin-acid [cytosol] <-> atorvastatin-acid [endoplasmic reticulum] | several | - | - | -
oxidation of atorvastatin acid to 4-hydroxy-atorvastatin-acid in hepatocytes | H+ + NADPH + O2 + atorvastatin-acid -> H2O + NADP+ + 4-hydroxy-atorvastatin-acid / para-hydroxy-atorvastatin acid | endoplasmic reticulum | 1.14.13.-, 1.14.14.1 | ENSPPRG00000010396 or CYP3A132 or CYP3A131 | 14531725, 9804052, 12036392, 15998357, 16388406, 18720283
uptake of atorvastatin-lactone into hepatocytes | HCO3- [cytosol] + atorvastatin-lactone [extracellular] <-> HCO3- [extracellular] + atorvastatin-lactone [cytosol] | several | - | SLCO2B1 or SLCO1B3 | 21942630
passive diffusion of atorvastatin lactone into hepatocytes | atorvastatin-lactone [extracellular] <-> atorvastatin-lactone [cytosol] | several | - | - | 21710988, 14531725
efflux of atorvastatin lactone by P-gp from the enterocytes into lumen | ATP [cytosol] + H2O [cytosol] + atorvastatin-lactone [cytosol] -> ADP [cytosol] + H+ [cytosol] + Pi [cytosol] + atorvastatin-lactone [extracellular] | several | 3.6.3.44 | ABCB1 | 15616150
ATVLACitr | atorvastatin-lactone [cytosol] <-> atorvastatin-lactone [endoplasmic reticulum] | several | - | - | -
oxidation of atorvastatin lactone to 2-hydroxy-atorvastatin-lactone in hepatocytes | H+ + NADPH + O2 + atorvastatin-lactone -> H2O + NADP+ + 2-hydroxy-atorvastatin-lactone / ortho-hydroxy-atorvastatin lactone | endoplasmic reticulum | 1.14.13.-, 1.14.14.1 | ENSPPRG00000010396 or CYP3A132 or CYP3A131 | 14531725, 9804052, 12036392, 15998357, 16388406, 18720283
oxidation of atorvastatin lactone to 4-hydroxy-atorvastatin-lactone in hepatocytes | H+ + NADPH + O2 + atorvastatin-lactone -> H2O + NADP+ + 4-hydroxy-atorvastatin-lactone / para-hydroxy-atorvastatin lactone | endoplasmic reticulum | 1.14.13.-, 1.14.14.1 | ENSPPRG00000010396 or CYP3A132 or CYP3A131 | 14531725, 9804052, 12036392, 15998357, 16388406, 18720283
cerivastatin uptake by hepatocytes | HCO3- [cytosol] + cerivastatin [extracellular] <-> HCO3- [extracellular] + cerivastatin [cytosol] | several | - | SLCO1B3 | 20516252
efflux of cerivastatin by P-gp or BCRP from the enterocytes into lumen | ATP [cytosol] + H2O [cytosol] + cerivastatin [cytosol] -> ADP [cytosol] + H+ [cytosol] + Pi [cytosol] + cerivastatin [extracellular] | several | 3.6.3.44 | ABCB1 | 20103563
cerivastatin uptake by hepatocytes by active transport | ATP [cytosol] + H2O [cytosol] + cerivastatin [extracellular] -> ADP [cytosol] + H+ [cytosol] + Pi [cytosol] + cerivastatin [cytosol] | several | - | - | 10976657
cerivastatin uptake by enterocytes | cerivastatin [extracellular] <-> cerivastatin [cytosol] | several | - | - | 10976657
CRVSitr | cerivastatin [cytosol] <-> cerivastatin [endoplasmic reticulum] | several | - | - | -
demethylation of cerivastatin to M1 in hepatocytes | 2 H+ + NADPH + O2 + SAH + cerivastatin -> H2O2 + NADP+ + SAM + cerivastatin-M1 | endoplasmic reticulum | 1.14.14.1, 1.14.13.- | ENSPPRG00000010396 or CYP3A132 or CYP3A131 | 12433802, 9172950, 10976657, 20739906, 9804052, 11129127
hydroxylation of cerivastatin-M1 to M24 in hepatocytes | H+ + NADPH + O2 + cerivastatin-M1 -> H2O + NADP+ + cerivastatin-M24 | endoplasmic reticulum | 1.14.14.1, 1.14.13.- | ENSPPRG00000010396 or CYP3A132 or CYP3A131 | 10976657, 12433802, 9172950, 20739906, 9804052, 11129127
CRVSM24itr | cerivastatin-M24 [endoplasmic reticulum] <-> cerivastatin-M24 [cytosol] | several | - | - | -
exit of cerivastatin-M24 into hepatic vein | cerivastatin-M24 [cytosol] <-> cerivastatin-M24 [extracellular] | several | - | - | 10976657
uptake of fluvastatin by enterocytes | HCO3- [cytosol] + fluvastatin [extracellular] <-> HCO3- [extracellular] + fluvastatin [cytosol] | several | - | SLCO2B1 | -
efflux of fluvastatin into bile for excretion into faeces | ATP [cytosol] + H2O [cytosol] + fluvastatin [cytosol] -> ADP [cytosol] + H+ [cytosol] + Pi [cytosol] + fluvastatin [extracellular] | several | - | - | 16046661, 16026004, 11368292
efflux of fluvastatin from enterocytes into portal blood | fluvastatin [cytosol] <-> fluvastatin [extracellular] | several | - | - | 11368292
threo isomer formation of fluvastatin | fluvastatin -> threo-isomer of fluvastain | cytosol | - | - | 8104114
exit of threo-isomer of fluvastain into hepatic vein for excretion in urine | threo-isomer of fluvastain [cytosol] <-> threo-isomer of fluvastain [extracellular] | several | - | - | 8104114, 11368292
FVSitx | fluvastatin [cytosol] <-> fluvastatin [peroxisome] | several | - | - | -
formation of deoxy-fluvastatin-dinor | CoA + H2O + NAD+ + fluvastatin -> acetyl-CoA + H+ + H2O2 + NADH + deoxy-fluvastatin-dinor | peroxisome | 1.3.3.6, 4.2.1.17, 1.1.1.35, 2.3.1.16 | ACAA1 or EHHADH or HSD17B4 or ACOX1 | 9804052, 8104114
DEOXFVSitx | deoxy-fluvastatin-dinor [cytosol] <-> deoxy-fluvastatin-dinor [peroxisome] | several | - | - | -
FVSCOAhc | ATP + CoA + fluvastatin -> AMP + PPi + fluvastatin-CoA form | cytosol | - | - | -
FVSCOAitx | fluvastatin-CoA form [cytosol] <-> fluvastatin-CoA form [peroxisome] | several | - | - | -
beta oxidation (4 cycles) & CYP oxidation of fluvastatin-CoA to des-isoproylpropionic-acid-fluvastatin-CoA in hepatocytes | 4 CoA + 2 H2O + 4 NAD+ + NADPH + 2 O2 + fluvastatin-CoA form -> 4 acetyl-CoA + 3 H+ + 2 H2O2 + 4 NADH + NADP+ + des-isoproylpropionic-acid-fluvastatin-CoA | peroxisome | 1.3.3.6, 4.2.1.17, 1.1.1.35, 2.3.1.16, 1.14.13.- | ACAA1 or EHHADH or HSD17B4 or ACOX1 | 9804052, 8104114
PROFVSCOAitx | des-isoproylpropionic-acid-fluvastatin-CoA [peroxisome] <-> des-isoproylpropionic-acid-fluvastatin-CoA [cytosol] | several | - | - | -
thioesterase/ hydrolase for release of des-isoproylpropionic-acid-fluvastatin in hepatocytes | H2O + 2 SAM + des-isoproylpropionic-acid-fluvastatin-CoA -> CoA + 2 H+ + 2 SAH + des-isoproylpropionic-acid-fluvastatin | cytosol | - | - | 9804052, 8104114
exit of des-isoproylpropionic-acid-fluvastatin into hepatic vein | des-isoproylpropionic-acid-fluvastatin [cytosol] <-> des-isoproylpropionic-acid-fluvastatin [extracellular] | several | - | - | 8104114, 11368292
FVSitr | fluvastatin [cytosol] <-> fluvastatin [endoplasmic reticulum] | several | - | - | -
oxidation of fluvastatin to 5-hydroxy-fluvastatin in hepatocytes | H+ + NADPH + O2 + fluvastatin -> H2O + NADP+ + 5-hydroxy-fluvastatin | endoplasmic reticulum | 1.14.13.-, 1.14.14.1 | CYP2D6 or ENSPPRG00000010396 or CYP3A132 or CYP3A131 | 10064574, 11368292, 8104114, 9804052
glucuronidation of 5-hydroxy-fluvastatin | UDP-glucuronate + 5-hydroxy-fluvastatin -> H+ + UDP + 5-hydroxy-fluvastatin-glucuronide | endoplasmic reticulum | - | - | 8104114
5OHFVSGLUitr | 5-hydroxy-fluvastatin-glucuronide [cytosol] <-> 5-hydroxy-fluvastatin-glucuronide [endoplasmic reticulum] | several | - | - | -
glucuronidation of 6-hydroxy-fluvastatin | UDP-glucuronate + 5-hydroxy-fluvastatin -> H+ + UDP + 6-hydroxy-fluvastatin-glucuronide | endoplasmic reticulum | - | - | 8104114
6OHFVSGLUitr | 6-hydroxy-fluvastatin-glucuronide [cytosol] <-> 6-hydroxy-fluvastatin-glucuronide [endoplasmic reticulum] | several | - | - | -
5OHFVSitr | 5-hydroxy-fluvastatin [endoplasmic reticulum] <-> 5-hydroxy-fluvastatin [cytosol] | several | - | - | -
efflux of 5-hydroxy-fluvastatin into bile for excretion into faeces | ATP [cytosol] + H2O [cytosol] + 5-hydroxy-fluvastatin [cytosol] -> ADP [cytosol] + H+ [cytosol] + Pi [cytosol] + 5-hydroxy-fluvastatin [extracellular] | several | - | - | 16046661, 16026004, 11368292
glucuronidation of fluvastatin | UDP-glucuronate + fluvastatin -> H+ + UDP + fluvstatin-glucuronide | endoplasmic reticulum | - | - | 15801541, 11950779, 8104114
spontaneous conversion of glucuronide to trans-lactone-fluvastatin in hepatocytes | fluvstatin-glucuronide -> glucuronate + trans-lactone-fluvastatin | endoplasmic reticulum | - | - | 15801541, 11950779, 8104114
hydrolysis of lactone to fluvastatin in hepatocytes | H2O + trans-lactone-fluvastatin -> fluvastatin | endoplasmic reticulum | - | - | 15801541, 11950779, 8104114
TLACFVSitr | trans-lactone-fluvastatin [endoplasmic reticulum] <-> trans-lactone-fluvastatin [cytosol] | several | - | - | -
exit of trans-lactone-fluvastatin into hepatic vein for excretion in urine | trans-lactone-fluvastatin [cytosol] <-> trans-lactone-fluvastatin [extracellular] | several | - | - | 8104114, 11368292
uptake of pitavastatin by enterocytes | HCO3- [cytosol] + pitavastatin [extracellular] <-> HCO3- [extracellular] + pitavastatin [cytosol] | several | - | SLCO2B1 or SLCO1A2 | -
uptake of pravastatin by enterocytes | HCO3- [cytosol] + pravastatin [extracellular] <-> HCO3- [extracellular] + pravastatin [cytosol] | several | - | SLCO2B1 | 12724351
uptake of rosuvastatin by enterocytes | HCO3- [cytosol] + rosuvastatin [extracellular] <-> HCO3- [extracellular] + rosuvastatin [cytosol] | several | - | SLCO2B1 or SLCO1A2 | -
uptake of simvastatin by hepatocytes | HCO3- [cytosol] + simvastatin lactone form [extracellular] <-> HCO3- [extracellular] + simvastatin lactone form [cytosol] | several | - | SLCO1B3 | 21245207, 19785645, 21942630, 21436344
uptake of torasemide into enterocytes via antiport | HCO3- [cytosol] + Torasemide [extracellular] <-> HCO3- [extracellular] + Torasemide [cytosol] | several | - | - | -
efflux of Torasemide into hepatic vein | chloride [extracellular] + Torasemide [cytosol] <-> chloride [cytosol] + Torasemide [extracellular] | several | - | - | 9474471, 16934049, 10919840
uptake of Losartan-E3174 into hepatocytes | chloride [cytosol] + Losartan-E3174/ losartan-M6 [extracellular] <-> chloride [extracellular] + Losartan-E3174/ losartan-M6 [cytosol] | several | - | - | 12024214
uptake of Losartan-E3174 into hepatocytes via diffusion | Losartan-E3174/ losartan-M6 [extracellular] <-> Losartan-E3174/ losartan-M6 [cytosol] | several | - | - | 16029066
LST4EXPitr | Losartan-E3174/ losartan-M6 [endoplasmic reticulum] <-> Losartan-E3174/ losartan-M6 [cytosol] | several | - | - | -
uptake of Losartan-N2-glucuronide / Losartan-M7 into hepatocytes | chloride [cytosol] + Losartan-N2-glucuronide / Losartan-M7 [extracellular] <-> chloride [extracellular] + Losartan-N2-glucuronide / Losartan-M7 [cytosol] | several | - | - | 12024214
uptake of Losartan-N2-glucuronide / Losartan-M7 into hepatocytes via diffusion | Losartan-N2-glucuronide / Losartan-M7 [extracellular] <-> Losartan-N2-glucuronide / Losartan-M7 [cytosol] | several | - | - | 16029066
LSTNM7itr | Losartan-N2-glucuronide / Losartan-M7 [endoplasmic reticulum] <-> Losartan-N2-glucuronide / Losartan-M7 [cytosol] | several | - | - | -